Myo-inositol degradation into D-glucuronate in Calonectris borealis

Class: Polyol metabolism. Proteins placed by automatic annotation (unreviewed entries).

Sub-pathway: D-glucuronate from myo-inositol
Step 1 of 1: inositol oxygenase (EC 1.13.99.1). Genes: Miox (CALBOR_R10049, A0A7L3XNB7)
  myo-inositol + O2 = D-glucuronate + H2O + H(+) [RHEA:23696]
